One subsystem of Gut microbiome atlas model msp_0435, a genome-scale metabolic model of unclassified Oscillibacter (metagenomic species pangenome msp_0435): 9 reactions.
The model file names no subsystems; reactions are grouped by the subsystem or pathway that their identifiers have in BiGG, VMH, KEGG or MetaCyc, so a group may be only a fragment of its pathway.

1. L-Tyrosine:2-oxoglutarate aminotransferase, EC 2.6.1.1, 2.6.1.1, 2.6.1.9, 2.6.1.5, 2.6.1.57, 2.6.1.9
   2-Oxoglutarate + L-Tyrosine <-> L-Glutamate + p-hydroxyphenylpyruvate  (cytosol)

2. 2-octaprenyl-6-hydroxyphenol methylase, EC 2.1.1.64
   S-Adenosyl-L-methionine + 2-Octaprenyl-6-hydroxyphenol -> S-Adenosyl-homocysteine + H+ + 2-Octaprenyl-6-methoxyphenol  (cytosol)

3. 3-demethylubiquinone-9 3-o-methyltransferase, EC 2.1.1.64
   S-Adenosyl-L-methionine + 2-Octaprenyl-3-methyl-5-hydroxy-6-methoxy-1,4-benzoquinone <-> S-Adenosyl-homocysteine + Ubiquinone-8  (cytosol)

4. S-adenosyl-L-methionine:3-polyprenylcatechol 1-O-methyltransferase, EC 2.1.1.-
   S-Adenosyl-L-methionine + 3-Polyprenylcatechol <-> S-Adenosyl-homocysteine + 2-Polyprenyl-6-methoxyphenol  (cytosol)

5. rxn03397, EC 2.1.1.-
   S-Adenosyl-L-methionine + 2-Octaprenyl-6-methoxy-1,4-benzoquinone -> S-Adenosyl-homocysteine + H+ + 2-Octaprenyl-3-methyl-6-methoxy-1,4-benzoquinone  (cytosol)

6. rxn04674, EC 2.1.1.-
   S-Adenosyl-L-methionine + Demethylphylloquinone -> S-Adenosyl-homocysteine + H+ + Vitamin K1  (cytosol)

7. s-adenosylmethione:2-demethylmenaquinol methyltransferase, EC 2.1.1.-
   S-Adenosyl-L-methionine + H+ + 2dmmq7 -> S-Adenosyl-homocysteine + mql7  (cytosol)

8. 2-succinyl-5-enolpyruvyl-6-hydroxy-3-cyclohexene-1-carboxylate, EC 2.2.1.9
   2-Oxoglutarate + H+ + Isochorismate -> CO2 + 2-Succinyl-5-enolpyruvyl-6-hydroxy-3-cyclohexene-1-carboxylate  (cytosol)

9. 2-succinyl-6-hydroxy-2,4-cyclohexadiene-1-carboxylate synthase, EC 4.2.99.20
   2-Succinyl-5-enolpyruvyl-6-hydroxy-3-cyclohexene-1-carboxylate -> Pyruvate + SHCHC  (cytosol)

Subsystem: Ubiquinone and other terpenoid-quinone biosynthesis